Organism: Enterococcus quebecensis. Proteins placed by automatic annotation (unreviewed entries).

Sub-pathway: phenylpyruvate from prephenate
Step 1 of 1: prephenate dehydratase (EC 4.2.1.51). Genes: pheA (BCR23_11625, A0A1E5GQQ7)
  prephenate + H(+) = 3-phenylpyruvate + CO2 + H2O [RHEA:21648]

Pathway: L-phenylalanine biosynthesis (amino-acid biosynthesis) in Enterococcus quebecensis.
